Glutathione biosynthesis in Fonticula alba

Class: Sulfur metabolism. Proteins placed by automatic annotation (unreviewed entries).

Sub-pathway: glutathione from L-cysteine and L-glutamate
Step 1 of 2: glutamate--cysteine ligase (EC 6.3.2.2). Genes: H696_04646 (A0A058Z4L2)
  L-cysteine + L-glutamate + ATP = gamma-L-glutamyl-L-cysteine + ADP + phosphate + H(+) [RHEA:13285]
Step 2 of 2: glutathione synthase (EC 6.3.2.3). Genes: H696_04093 (A0A058Z5Y7)
  gamma-L-glutamyl-L-cysteine + glycine + ATP = glutathione + ADP + phosphate + H(+) [RHEA:13557]
